# Cytoskeleton organisation > endoplasmic reticulum-cytoskeleton-plasma membrane interface

Organism: Gossypium hirsutum
Source: MapMan bin assignment (PLAZA 5.0)

Cytoskeleton organisation > endoplasmic reticulum-cytoskeleton-plasma membrane interface > contact site protein (VAP27) (28):
Gohir.D12G103800, Gohir.D11G248100, Gohir.D11G025900, Gohir.A11G026600, Gohir.D08G041100, Gohir.A09G196100, Gohir.A10G101715, Gohir.D09G190700, Gohir.D12G097500, Gohir.A03G004900, Gohir.D11G083400, Gohir.D08G157500, Gohir.D09G191500, Gohir.D08G184400, Gohir.A12G217500, Gohir.A11G237600, Gohir.A09G196900, Gohir.D13G169200, Gohir.A08G030200, Gohir.D03G167700, Gohir.A11G078800, Gohir.A13G166300, Gohir.A08G165600, Gohir.D12G220000, Gohir.A12G101000,
Gohir.D03G162300, Gohir.A03G008600, Gohir.A12G094800

Cytoskeleton organisation > endoplasmic reticulum-cytoskeleton-plasma membrane interface > actin-binding protein (NET3) (4):
Gohir.A08G072600, Gohir.A08G116300, Gohir.A11G117900, Gohir.D08G080600

Identifier: 20.7
Parent bin: Cytoskeleton organisation
Child terms with annotated genes: Cytoskeleton organisation > endoplasmic reticulum-cytoskeleton-plasma membrane interface > contact site protein (VAP27) (28); Cytoskeleton organisation > endoplasmic reticulum-cytoskeleton-plasma membrane interface > actin-binding protein (NET3) (4)
